A KEGG organism pathway
Organism: Penaeus monodon (black tiger shrimp) (Eukaryotes > Animals > other Arthropods > Crustaceans)
Projected from a reference pathway through KEGG orthologs, so not all of it need apply to this organism.

Genes
* pyd (119594763): tight junction protein ZO-1-like [K05701]
* shot (119579530): microtubule-actin cross-linking factor 1, isoforms 1/2/3/5-like isoform X1 [K10382]
* LanA (119568281): laminin subunit alpha-like [K06240]
* 119570639: LOW QUALITY PROTEIN: collagen alpha-2(IV) chain-like [K06237]
* 119571608: collagen alpha-3(IV) chain-like [K06237]
* 119580095: hemocyte protein-glutamine gamma-glutamyltransferase-like [K05619; EC 2.3.2.13]
* 119590713: annulin-like [K05619; EC 2.3.2.13]
* 119596577: hemocyte protein-glutamine gamma-glutamyltransferase-like isoform X1 [K05619; EC 2.3.2.13]
* 119598297: hemocyte protein-glutamine gamma-glutamyltransferase-like [K05619; EC 2.3.2.13]
* 119598298: hemocyte protein-glutamine gamma-glutamyltransferase-like [K05619; EC 2.3.2.13]
* 119591311: elongation of very long chain fatty acids protein 4-like [K10249; EC 2.3.1.199]
* 119573001: long-chain fatty acid transport protein 4-like [K08745; EC 6.2.1.-]
* Spt-I (119583389): serine palmitoyltransferase 1-like [K00654; EC 2.3.1.50]
* lace (119595077): serine palmitoyltransferase 2-like isoform X1 [K00654; EC 2.3.1.50]
* Kdsr (119596459): 3-ketodihydrosphingosine reductase-like [K04708; EC 1.1.1.102]
* GlcT (119595762): ceramide glucosyltransferase-like [K00720; EC 2.4.1.80]
* 119580808: putative glucosylceramidase 3 [K01201; EC 3.2.1.45]
* 119581083: putative glucosylceramidase 4 [K01201; EC 3.2.1.45]
* 119584200: lysosomal acid glucosylceramidase-like [K01201; EC 3.2.1.45]
* 119588486: lysosomal acid glucosylceramidase-like [K01201; EC 3.2.1.45]
* 119588843: putative glucosylceramidase 3 [K01201; EC 3.2.1.45]
* 119596562: lysosomal acid glucosylceramidase-like isoform X1 [K01201; EC 3.2.1.45]
* 119568440: non-lysosomal glucosylceramidase-like [K17108; EC 3.2.1.45]
* 119585809: serine/threonine-protein phosphatase 2A catalytic subunit beta isoform-like [K04382; EC 3.1.3.16]
* Pp2A-29B (119590066): serine/threonine-protein phosphatase 2A 65 kDa regulatory subunit [K03456]
* tws (119576951): serine/threonine-protein phosphatase 2A 55 kDa regulatory subunit [K04354]
* 119574457: serine/threonine-protein phosphatase 2A regulatory subunit B'' subunit gamma-like [K11583]
* 119585037: serine/threonine-protein phosphatase 2A regulatory subunit B'' subunit beta-like [K11583]
* wdb (119578879): serine/threonine-protein phosphatase 2A 56 kDa regulatory subunit epsilon isoform-like [K11584]
* 119585036: furin-like protease 2 [K01349; EC 3.4.21.75]
* 119594556: furin-like protease 1 isoform X1 [K01349; EC 3.4.21.75]
* 119595044: LOW QUALITY PROTEIN: proprotein convertase subtilisin/kexin type 4-like [K01349; EC 3.4.21.75]
* 119597469: histidine ammonia-lyase-like [K01745; EC 4.3.1.3]

This pathway is Cornified envelope formation - Penaeus monodon (black tiger shrimp).
KEGG pathway pmoo04382
Class: Organismal Systems > Development and regeneration
